Organism: Palleronia sediminis. Proteins placed by automatic annotation (unreviewed entries).

Sub-pathway: L-seryl-tRNA(Sec) from L-serine and tRNA(Sec)
Step 1 of 1: serine--tRNA ligase (EC 6.1.1.11). Genes: serS (E2L08_12605, A0A4R6AAK1)
  tRNA(Sec) + L-serine + ATP = L-seryl-tRNA(Sec) + AMP + diphosphate + H(+) [RHEA:42580]
  tRNA(Ser) + L-serine + ATP = L-seryl-tRNA(Ser) + AMP + diphosphate + H(+) [RHEA:12292]

Pathway: selenocysteinyl-tRNA(Sec) biosynthesis (aminoacyl-trna biosynthesis) in Palleronia sediminis.
